Organism: Marchantia polymorpha
Source: MapMan bin assignment (PLAZA 5.0)

Genes assigned to this bin (1):
- Mapoly0120s0023

MapMan bin: Photosynthesis > photophosphorylation > photosystem I > assembly and maintenance > assembly factor (PSA2)
Identifier: 1.1.4.3.7
Parent bin: Photosynthesis > photophosphorylation > photosystem I > assembly and maintenance
